Cell cycle - Caulobacter - Pelagibacterium nitratireducens
KEGG pathway pnf04112
Organism: Pelagibacterium nitratireducens (Prokaryotes > Bacteria > Alphaproteobacteria > Pelagibacterium)
Projected from a reference pathway through KEGG orthologs, so not all of it need apply to this organism.
Only part of this genome's gene assignments is listed here.
Class: Cellular Processes > Cell growth and death

Interactions and regulation (reference wiring, genes placed by orthology):
- Key: -> activation, -| inhibition, => induced expression, =| repressed expression, --- binding, -+- dissociation, ..> indirect effect, -/- lost interaction, ... state change.
- V6617_12805 [pleC] -| V6617_08780 [divK] (dephosphorylation)

Genes:
- lon (V6617_09455): ATP-dependent Lon protease [K01338; EC 3.4.21.53]
- dnaA (V6617_00005): chromosomal replication initiator protein [K02313]
- murG (V6617_06800): UDP-N-acetylglucosamine--N-acetylmuramyl-(pentapeptide) pyrophosphoryl-undecaprenol N-acetylglucosamine transferase [K02563; EC 2.4.1.227]
- V6617_16355: Flp family type IVb pilin [K02651]
- ftsZ (V6617_06840): cell division protein FtsZ [K03531]
- clpX (V6617_09445): ATP-dependent Clp protease ATP-binding subunit ClpX [K03544]
- V6617_06795: putative peptidoglycan glycosyltransferase FtsW [K03588; EC 2.4.99.28]
- ftsA (V6617_06825): cell division protein FtsA [K03590]
- V6617_12805: ATP-binding protein [K07716; EC 2.7.13.3]
- V6617_08780: response regulator [K11443]
- rseP (V6617_10660): regulator of sigma E protease [K11749; EC 3.4.24.-]
